Tyrosine, Tryptophan, and Phenylalanine Metabolism in Lactobacillus manihotivorans DSM 13343 JCM 12514
Subsystem of EMBL GEMs Lactobacillus manihotivorans DSM 13343 JCM 12514, a genome-scale metabolic model of Lactobacillus manihotivorans DSM 13343 JCM 12514. It holds 19 reactions and 20 genes.
The model file names no subsystems; reactions are grouped by the subsystem or pathway that their identifiers have in BiGG, VMH, KEGG or MetaCyc, so a group may be only a fragment of its pathway.

reaction | equation | compartment | EC | gene rule | PMID
3-deoxy-D-arabino-heptulosonate 7-phosphate synthetase | D-Erythrose 4-phosphate + H2O + Phosphoenolpyruvate => 2-Dehydro-3-deoxy-D-arabino-heptonate 7-phosphate + Phosphate | cytosol | 2.5.1.54 | WP_056963797.1 | -
3-dehydroquinate synthase | 2-Dehydro-3-deoxy-D-arabino-heptonate 7-phosphate => 3-Dehydroquinate + Phosphate | cytosol | 4.2.3.4 | WP_056963795.1 | -
3-dehydroquinate dehydratase, irreversible | 3-Dehydroquinate => 3-Dehydroshikimate + H2O | cytosol | 4.2.1.10 | WP_082611809.1 | -
Shikimate dehydrogenase | 3-Dehydroshikimate + H+ + NADPH <=> NADP+ + Shikimate | cytosol | 1.1.1.282 | WP_082611807.1 | -
Shikimate kinase | ATP + Shikimate => ADP + H+ + Shikimate 5-phosphate | cytosol | 2.7.1.71 | WP_056963866.1 | -
3-phosphoshikimate 1-carboxyvinyltransferase | Phosphoenolpyruvate + Shikimate 5-phosphate <=> 5-O-(1-Carboxyvinyl)-3-phosphoshikimate + Phosphate | cytosol | 2.5.1.19 | WP_056963870.1 | -
Chorismate synthase | 5-O-(1-Carboxyvinyl)-3-phosphoshikimate => Chorismate + Phosphate | cytosol | 4.2.3.5 | WP_056963872.1 | -
Anthranilate synthase | Chorismate + L-Glutamine => Anthranilate + L-Glutamate + H+ + Pyruvate | cytosol | 4.1.3.27 | WP_054714239.1 or WP_056965101.1 or (WP_056965101.1 and WP_056965103.1) | -
Anthranilate phosphoribosyltransferase | Anthranilate + 5-Phospho-alpha-D-ribose 1-diphosphate => Diphosphate + N-(5-Phospho-D-ribosyl)anthranilate | cytosol | 2.4.2.18 | WP_054716747.1 or WP_056965101.1 | -
Phosphoribosylanthranilate isomerase (irreversible) | N-(5-Phospho-D-ribosyl)anthranilate => 1-(2-Carboxyphenylamino)-1-deoxy-D-ribulose 5-phosphate | cytosol | 5.3.1.24 | WP_054716750.1 | -
Indole-3-glycerol-phosphate synthase | 1-(2-Carboxyphenylamino)-1-deoxy-D-ribulose 5-phosphate + H+ => C'-(3-Indolyl)-glycerol 3-phosphate + CO2 + H2O | cytosol | 4.1.1.48 | WP_056964683.1 | -
Tryptophan synthase (indoleglycerol phosphate) | C'-(3-Indolyl)-glycerol 3-phosphate + L-Serine => Glyceraldehyde 3-phosphate + H2O + L-Tryptophan | cytosol | 4.2.1.20 | WP_054716752.1 and WP_056964680.1 | -
Tryptophan synthase (indoleglycerol phosphate) | C'-(3-Indolyl)-glycerol 3-phosphate => Glyceraldehyde 3-phosphate + Indole | cytosol | 4.2.1.20 | WP_054716752.1 | -
Tryptophan synthase (indole) | Indole + L-Serine => H2O + L-Tryptophan | cytosol | 4.2.1.20 | WP_056964680.1 | -
Phenylalanine transaminase | 2-Oxoglutarate + L-Phenylalanine <=> L-Glutamate + Phenylpyruvate | cytosol | 2.6.1.9 | WP_054717213.1 or WP_056963617.1 or WP_056964378.1 | -
Tyrosine transaminase | 2-Oxoglutarate + L-Tyrosine <=> 3-(4-Hydroxyphenyl)pyruvate + L-Glutamate | cytosol | 2.6.1.1, 2.6.1.5, 2.6.1.57 | WP_054717213.1 or WP_056964378.1 | -
Chorismate mutase | Chorismate => Prephenate | cytosol | 5.4.99.5 | WP_054716877.1 or WP_056963797.1 | -
Prephenate dehydrogenase | NAD+ + Prephenate => 3-(4-Hydroxyphenyl)pyruvate + CO2 + NADH | cytosol | 1.3.1.12 | WP_056963868.1 or WP_056963870.1 | -
Prephenate dehydratase | H+ + Prephenate => CO2 + H2O + Phenylpyruvate | cytosol | 4.2.1.91 | - | -